A KEGG organism pathway
Organism: Ahrensia marina (Prokaryotes > Bacteria > Alphaproteobacteria > Ahrensia)
The steps and any description are KEGG's general ones. This genome's genes are matched to them by orthology.

[Interactions and regulation (reference wiring, genes placed by orthology)]
- Orthophosphate is linked to ABWH92_03040 [phoR] (relation type not given).
- ABWH92_03040 [phoR] activates phoB by phosphorylation.
- Potassium cation is linked to ABWH92_09865 [envZ] (relation type not given).
- ABWH92_09865 [envZ] activates ABWH92_09870 [ompR] by phosphorylation.
- ABWH92_14425 [glnB] activates ABWH92_13645 [glnL].
- ABWH92_13645 [glnL] activates ntrC by phosphorylation.
- ntrC induces expression of glnA group (glnA, ABWH92_00975 [glnA], ABWH92_00980 [glnA], ABWH92_16455 [glnA]).
- Nitrogen is linked to ABWH92_13645 [glnL] and ABWH92_13655 [ntrY] (relation type not given).
- ABWH92_13655 [ntrY] activates ABWH92_13660 [ntrX] by phosphorylation.
- Succinate/(S)-Malate/L-Aspartate is linked to ABWH92_07435 [dctB] (relation type not given).
- ABWH92_07435 [dctB] activates ABWH92_07440 [dctD] by phosphorylation.
- ABWH92_01800 [chvG] activates ABWH92_01805 [chvI] by phosphorylation.
- The complex of ABWH92_08345 [cheA] + ABWH92_01560 [mcp] group (ABWH92_01560 [mcp], ABWH92_02085 [mcp], ABWH92_04135 [mcp], ABWH92_04255 [mcp], ABWH92_05205 [mcp], ABWH92_05530 [mcp], ABWH92_05885 [mcp], ABWH92_08070 [mcp], ABWH92_15940 [mcp], ABWH92_16015 [mcp], ABWH92_18155 [mcp], ABWH92_18270 [mcp]) + ABWH92_08350 [cheW] activates ABWH92_00625 [cheY]/ABWH92_08355 [cheY] and ABWH92_08360 [cheB] by phosphorylation.
- ABWH92_08360 [cheB] inhibits ABWH92_01560 [mcp] group by demethylation.
- ABWH92_08365 [cheR] activates ABWH92_01560 [mcp] group by methylation.
- ABWH92_16880 [divJ] activates ABWH92_13875 [pleD] and ABWH92_13880 [divK] by phosphorylation.
- ABWH92_13880 [divK] activates ABWH92_16505 [pleC]/ABWH92_16540 [pleC].
- ABWH92_13880 [divK] indirectly inhibits cckA.
- cckA activates ABWH92_08340 [chpT] by phosphorylation.
- ABWH92_08340 [chpT] inhibits cpdR by phosphorylation.
- ABWH92_08340 [chpT] activates ctrA by phosphorylation.
- ABWH92_16505 [pleC]/ABWH92_16540 [pleC] activates ABWH92_13875 [pleD] by phosphorylation.
- ABWH92_13875 [pleD] is linked to 3',5'-Cyclic diGMP (relation type not given).
- Oxygen is linked to ABWH92_02180 [fixL] (relation type not given).
- ABWH92_01865 [regB] activates ABWH92_01870 [regA] by phosphorylation.
- ABWH92_01870 [regA] induces expression of pufM group (pufM, pufL, pufA, ABWH92_08995 [pufB]), puhA, ABWH92_00835 [CYC]/ABWH92_02635 [CYC]/ABWH92_09040 [CYC], petA, ABWH92_09755 [CYTB], ABWH92_09760 [CYC1], ccoN, ccoO, ABWH92_09430 [ccoQ], ccoP, ABWH92_16095 [cydA] and ABWH92_16100 [cydB].

[Genes]
- ABWH92_03040: ATP-binding protein [K07636; EC 2.7.13.3]
- phoB (ABWH92_03005): (GenBank) phosphate regulon transcriptional regulator PhoB [K07657]
- ABWH92_03035: substrate-binding domain-containing protein [K02040]
- ABWH92_09865: ATP-binding protein [K07638; EC 2.7.13.3]
- ABWH92_09870: response regulator transcription factor [K07659]
- ABWH92_11175: Do family serine endopeptidase [K04771; EC 3.4.21.107]
- ABWH92_16565: trypsin-like peptidase domain-containing protein [K04771; EC 3.4.21.107]
- ABWH92_07740: MotA/TolQ/ExbB proton channel family protein [K02556]
- ABWH92_06645: tripartite tricarboxylate transporter permease [K07793]
- ABWH92_07615: tripartite tricarboxylate transporter permease [K07793]
- ABWH92_08675: tripartite tricarboxylate transporter permease [K07793]
- ABWH92_11935: tripartite tricarboxylate transporter permease [K07793]
- ABWH92_13480: tripartite tricarboxylate transporter permease [K07793]
- ABWH92_16230: tripartite tricarboxylate transporter permease [K07793]
- ABWH92_07620: tripartite tricarboxylate transporter TctB family protein [K07794]
- ABWH92_08680: tripartite tricarboxylate transporter TctB family protein [K07794]
- ABWH92_06650: tripartite tricarboxylate transporter substrate binding protein [K07795]
- ABWH92_07625: tripartite tricarboxylate transporter substrate-binding protein [K07795]
- ABWH92_14705: COX15/CtaA family protein [K02259; EC 1.17.99.9]
- dnaA (ABWH92_03435): (GenBank) chromosomal replication initiator protein DnaA [K02313]
- ABWH92_01800: sensor histidine kinase [K14980; EC 2.7.13.3]
- ABWH92_01805: response regulator transcription factor [K14981]
- ABWH92_05545: CoA ester lyase [K01644; EC 4.1.3.34]
- ABWH92_04635: nucleotide sugar dehydrogenase [K00066; EC 1.1.1.132]
- ABWH92_15145: nitrate reductase subunit alpha [K00370; EC 1.7.5.1, 1.7.99.-]
- narH (ABWH92_15140): (GenBank) nitrate reductase subunit beta [K00371; EC 1.7.5.1, 1.7.99.-]
- narI (ABWH92_15130): (GenBank) respiratory nitrate reductase subunit gamma [K00374; EC 1.7.5.1, 1.7.99.-]
- narJ (ABWH92_15135): (GenBank) nitrate reductase molybdenum cofactor assembly chaperone [K00373]
- ABWH92_00110: fatty acid desaturase [K10255; EC 1.14.19.23, 1.14.19.45]
- ABWH92_02555: Flp family type IVb pilin [K02651]
- ABWH92_05845: Flp family type IVb pilin [K02651]
- cpaB (ABWH92_02565): (GenBank) Flp pilus assembly protein CpaB [K02279]
- ABWH92_02570: type II and III secretion system protein family protein [K02280]
- ABWH92_02580: CtpF protein [K02282]
- ABWH92_02585: CpaF family protein [K02283; EC 7.4.2.8]
- ABWH92_02590: type II secretion system F family protein [K12510]
- ABWH92_02595: type II secretion system F family protein [K12511]
- ABWH92_14425: P-II family nitrogen regulator [K04751]
- ABWH92_13645: ATP-binding protein [K07708; EC 2.7.13.3]
- ntrC (ABWH92_13650): (GenBank) nitrogen regulation protein NR(I) [K07712]
- ABWH92_00975: glutamine synthetase family protein [K01915; EC 6.3.1.2]
- ABWH92_00980: glutamine synthetase family protein [K01915; EC 6.3.1.2]
- glnA (ABWH92_14430): (GenBank) type I glutamate--ammonia ligase [K01915; EC 6.3.1.2]
- ABWH92_16455: glutamine synthetase family protein [K01915; EC 6.3.1.2]
- ABWH92_13655: PAS domain-containing sensor histidine kinase [K13598; EC 2.7.13.3]
- ABWH92_13660: sigma-54 dependent transcriptional regulator [K13599]
- ABWH92_04820: acetyl-CoA C-acetyltransferase [K00626; EC 2.3.1.9]
- ABWH92_07435: ATP-binding protein [K10125; EC 2.7.13.3]
- ABWH92_07440: sigma-54 dependent transcriptional regulator [K10126]
- rpoN (ABWH92_01710): (GenBank) RNA polymerase factor sigma-54 [K03092]
- ABWH92_08365: protein-glutamate O-methyltransferase CheR [K00575; EC 2.1.1.80]
- ABWH92_01560: methyl-accepting chemotaxis protein [K03406]
- ABWH92_02085: methyl-accepting chemotaxis protein [K03406]
- ABWH92_04135: methyl-accepting chemotaxis protein [K03406]
- ABWH92_04255: methyl-accepting chemotaxis protein [K03406]
- ABWH92_05205: nitrate- and nitrite sensing domain-containing protein [K03406]
- ABWH92_05530: HAMP domain-containing methyl-accepting chemotaxis protein [K03406]
- ABWH92_05885: cache domain-containing protein [K03406]
- ABWH92_08070: methyl-accepting chemotaxis protein [K03406]
- ABWH92_15940: methyl-accepting chemotaxis protein [K03406]
- ABWH92_16015: HAMP domain-containing methyl-accepting chemotaxis protein [K03406]
- ABWH92_18155: methyl-accepting chemotaxis protein [K03406]
- ABWH92_18270: nitrate- and nitrite sensing domain-containing protein [K03406]
- ABWH92_08350: chemotaxis protein CheW [K03408]
- ABWH92_08345: hybrid sensor histidine kinase/response regulator [K03407; EC 2.7.13.3]
- ABWH92_00625: response regulator [K03413]
- ABWH92_08355: response regulator [K03413]
- ABWH92_08360: chemotaxis response regulator protein-glutamate methylesterase [K03412; EC 3.1.1.61, 3.5.1.44]
- ABWH92_16505: HAMP domain-containing sensor histidine kinase [K07716; EC 2.7.13.3]
- ABWH92_16540: ATP-binding protein [K07716; EC 2.7.13.3]
- ABWH92_13875: PleD family two-component system response regulator [K02488; EC 2.7.7.65]
- ABWH92_16880: HAMP domain-containing sensor histidine kinase [K11357; EC 2.7.13.3]
- ABWH92_13880: response regulator [K11443]
- cckA (ABWH92_11585): (GenBank) cell cycle histidine kinase CckA [K13587; EC 2.7.13.3]
- ABWH92_08340: histidine phosphotransferase family protein [K13588]
- ctrA (ABWH92_08370): (GenBank) response regulator transcription factor CtrA [K13584]
- cpdR (ABWH92_07790): (GenBank) cell cycle two-component system response regulator CpdR [K13589]
- dctP (ABWH92_04690): (GenBank) TRAP transporter substrate-binding protein DctP [K11688]
- ABWH92_07665: TRAP transporter substrate-binding protein [K11688]
- ABWH92_08495: TRAP transporter substrate-binding protein [K11688]
- ABWH92_10720: TRAP transporter substrate-binding protein [K11688]
- ABWH92_10930: TRAP transporter substrate-binding protein [K11688]
- dctP (ABWH92_12680): (GenBank) TRAP transporter substrate-binding protein DctP [K11688]
- ABWH92_12765: sialic acid TRAP transporter substrate-binding protein SiaP [K11688]
- ABWH92_12975: TRAP transporter substrate-binding protein [K11688]
- ABWH92_15085: TRAP transporter substrate-binding protein [K11688]
- dctP (ABWH92_16460): (GenBank) TRAP transporter substrate-binding protein DctP [K11688]
- ABWH92_17535: TRAP transporter substrate-binding protein [K11688]
- ABWH92_17665: TRAP transporter substrate-binding protein [K11688]
- dctP (ABWH92_17925): (GenBank) TRAP transporter substrate-binding protein DctP [K11688]
- ABWH92_18530: TRAP transporter substrate-binding protein [K11688]
- ABWH92_08490: TRAP transporter small permease subunit [K11689]
- ABWH92_10715: TRAP transporter small permease [K11689]
- ABWH92_10935: TRAP transporter small permease subunit [K11689]
- ABWH92_12675: TRAP transporter small permease subunit [K11689]
- ABWH92_12770: TRAP transporter small permease [K11689]
- ABWH92_12970: TRAP transporter small permease subunit [K11689]
- ABWH92_15095: TRAP transporter small permease [K11689]
- ABWH92_16470: TRAP transporter small permease subunit [K11689]
- ABWH92_17530: TRAP transporter small permease [K11689]
- ABWH92_17670: TRAP transporter small permease subunit [K11689]
- ABWH92_17920: TRAP transporter small permease [K11689]
- ABWH92_18535: TRAP transporter small permease subunit [K11689]
- ABWH92_04680: TRAP transporter large permease [K11690]
- ABWH92_08485: TRAP transporter large permease [K11690]
- ABWH92_10710: TRAP transporter large permease [K11690]
- ABWH92_10940: TRAP transporter large permease subunit [K11690]
- ABWH92_12670: TRAP transporter large permease [K11690]
- ABWH92_12775: TRAP transporter large permease [K11690]
- ABWH92_12965: TRAP transporter large permease [K11690]
- ABWH92_15090: TRAP transporter large permease [K11690]
- ABWH92_16465: TRAP transporter large permease subunit [K11690]
- ABWH92_17525: TRAP transporter large permease [K11690]
- ABWH92_17675: TRAP transporter large permease subunit [K11690]
- ABWH92_17915: TRAP transporter large permease subunit [K11690]
- ABWH92_18540: TRAP transporter large permease [K11690]
- ABWH92_02180: PAS domain S-box protein [K14986; EC 2.7.13.3]
- ABWH92_08420: sigma-54 dependent transcriptional regulator [K10943]
- ABWH92_00705: Crp/Fnr family transcriptional regulator [K10914]
- ABWH92_01865: ActS/PrrB/RegB family redox-sensitive histidine kinase [K15011; EC 2.7.13.3]
- ABWH92_01870: ActR/PrrA/RegA family redox response regulator transcription factor [K15012]
- pufM (ABWH92_09010): (GenBank) photosynthetic reaction center subunit M [K08929]
- pufL (ABWH92_09005): (GenBank) photosynthetic reaction center subunit L [K08928]
- pufA (ABWH92_09000): (GenBank) light-harvesting antenna LH1, alpha subunit [K08926]
- ABWH92_08995: hypothetical protein [K08927]
- puhA (ABWH92_09020): (GenBank) photosynthetic reaction center subunit H [K13991]
- petA (ABWH92_09750): (GenBank) ubiquinol-cytochrome c reductase iron-sulfur subunit [K00411; EC 7.1.1.8]
- ABWH92_09755: cytochrome b/b6 [K00412]
- ABWH92_09760: cytochrome c1 [K00413]
- ABWH92_00835: c-type cytochrome [K08738]
- ABWH92_02635: cytochrome c family protein [K08738]
- ABWH92_09040: cytochrome c family protein [K08738]
- ccoN (ABWH92_09440): (GenBank) cytochrome-c oxidase, cbb3-type subunit I [K00404; EC 7.1.1.9]
- ccoO (ABWH92_09435): (GenBank) cytochrome-c oxidase, cbb3-type subunit II [K00405]
- ABWH92_09430: cbb3-type cytochrome c oxidase subunit 3 [K00407]
- ccoP (ABWH92_09425): (GenBank) cytochrome-c oxidase, cbb3-type subunit III [K00406]
- ABWH92_16095: cytochrome ubiquinol oxidase subunit I [K00425; EC 7.1.1.7]
- ABWH92_16100: cytochrome d ubiquinol oxidase subunit II [K00426; EC 7.1.1.7]
- ABWH92_15565: TolC family outer membrane protein [K12340]
- ABWH92_14725: polysaccharide biosynthesis/export family protein [K01991]
- ABWH92_14720: Wzz/FepE/Etk N-terminal domain-containing protein [K16692; EC 2.7.10.3]

The pathway described above: Two-component system - Ahrensia marina
KEGG pathway amax02020
Class: Environmental Information Processing > Signal transduction
